Organism: Mus musculus (translated from human by orthology)

Regulation collected from pathway and interaction resources:
1. Foxp3 (Forkhead box protein P3) regulates transcription of [this gene product] [HTRIdb; PMID 20554955]

Target: C2cd2l
Identifier: Q80X80
Protein name: Phospholipid transfer protein C2CD2L